Organism: Glutamicibacter soli. Proteins placed by automatic annotation (unreviewed entries).

Sub-pathway: 2-amino-4-hydroxy-6-hydroxymethyl-7,8-dihydropteridine diphosphate from 7,8-dihydroneopterin triphosphate
Step 4 of 4: 2-amino-4-hydroxy-6-hydroxymethyldihydropteridine diphosphokinase (EC 2.7.6.3); dihydroneopterin aldolase (EC 4.1.2.25). Genes: C1H84_17705 (A0A365Y730)
  6-hydroxymethyl-7,8-dihydropterin + ATP = (7,8-dihydropterin-6-yl)methyl diphosphate + AMP + H(+) [RHEA:11412]
  7,8-dihydroneopterin = 6-hydroxymethyl-7,8-dihydropterin + glycolaldehyde [RHEA:10540]

Sub-pathway: 7,8-dihydrofolate from 2-amino-4-hydroxy-6-hydroxymethyl-7,8-dihydropteridine diphosphate and 4-aminobenzoate
Step 1 of 2: dihydropteroate synthase (EC 2.5.1.15). Genes: folP (C1H84_17710, A0A365Y723)
  (7,8-dihydropterin-6-yl)methyl diphosphate + 4-aminobenzoate = 7,8-dihydropteroate + diphosphate [RHEA:19949]

Not placed at a step:
Other members. Genes: C1H84_11235 (A0A365YCT0), folP (C1H84_02905, A0A365YNG4)

Pathway: tetrahydrofolate biosynthesis (cofactor biosynthesis) in Glutamicibacter soli.
